Organism: Campylobacter curvus 525.92. Proteins placed by automatic annotation (unreviewed entries).

Sub-pathway: lipid IV(A) from (3R)-3-hydroxytetradecanoyl-[acyl-carrier-protein] and UDP-N-acetyl-alpha-D-glucosamine
Step 6 of 6: tetraacyldisaccharide 4'-kinase (EC 2.7.1.130). Genes: lpxK (CCV52592_0127, A7GXW1)
  a lipid A disaccharide + ATP = a lipid IVA + ADP + H(+) [RHEA:67840]

Pathway: lipid IV(A) biosynthesis (glycolipid biosynthesis) in Campylobacter curvus 525.92.
